One subsystem of AGORA2 Lachnospiraceae nov ERR1022274, a genome-scale metabolic model of Lachnospiraceae nov ERR1022274, version 2.01: 120 reactions and 124 genes (part 1 of 2).
Reactions are grouped by the subsystem they have in other AGORA2 strains.

- Acetaldehyde [extracellular] <=> Acetaldehyde [cytoplasm]. Acetaldehyde Reversible Transport, no gene assigned.
- N-acetyl-D-glucosamine [extracellular] + Phosphoenolpyruvate [cytoplasm] => N-acetyl-D-glucosamine 6-phosphate(2-) [cytoplasm] + Pyruvate [cytoplasm]. N-Acetyl-D-glucosamine transport via PEP:Pyr PTS (EC 2.7.1.69), encoded by unknown genes and ERR1022274.contigs.RAST.CDS.1313.
- Acetate [extracellular] <=> Acetate [cytoplasm]. acetate transporter, no gene assigned.
- Adenosylcobalamin [extracellular] + ATP [cytoplasm] + H2O [cytoplasm] => Adenosylcobalamin [cytoplasm] + ADP [cytoplasm] + H+ [cytoplasm] + phosphate [cytoplasm]. Adenosylcobalamin transport via ABC system, encoded by ERR1022274.contigs.RAST.CDS.2403 and ERR1022274.contigs.RAST.CDS.2401 and ERR1022274.contigs.RAST.CDS.2402.
- L-alanyl-L-aspartate [extracellular] + ATP [cytoplasm] + H2O [cytoplasm] => ADP [cytoplasm] + L-alanyl-L-aspartate [cytoplasm] + H+ [cytoplasm] + phosphate [cytoplasm]. L-alanyl-L-aspartate transport via ABC system, encoded by ERR1022274.contigs.RAST.CDS.2744 or ERR1022274.contigs.RAST.CDS.1014 or ERR1022274.contigs.RAST.CDS.1688 or ERR1022274.contigs.RAST.CDS.1595 or ERR1022274.contigs.RAST.CDS.1855 or ERR1022274.contigs.RAST.CDS.1690 or ERR1022274.contigs.RAST.CDS.1597 or ERR1022274.contigs.RAST.CDS.1861 or ERR1022274.contigs.RAST.CDS.1012 or ERR1022274.contigs.RAST.CDS.2743 or ERR1022274.contigs.RAST.CDS.1687 or ERR1022274.contigs.RAST.CDS.1013 or ERR1022274.contigs.RAST.CDS.1596 or ERR1022274.contigs.RAST.CDS.954 or ERR1022274.contigs.RAST.CDS.1691 or ERR1022274.contigs.RAST.CDS.1599 or ERR1022274.contigs.RAST.CDS.1862 or ERR1022274.contigs.RAST.CDS.2740 or ERR1022274.contigs.RAST.CDS.1857 or ERR1022274.contigs.RAST.CDS.1015.
- L-alanyl-L-glutamine [extracellular] + ATP [cytoplasm] + H2O [cytoplasm] => ADP [cytoplasm] + L-alanyl-L-glutamine [cytoplasm] + H+ [cytoplasm] + phosphate [cytoplasm]. L-alanyl-L-glutamine transport via ABC system, encoded by ERR1022274.contigs.RAST.CDS.2744 or ERR1022274.contigs.RAST.CDS.1014 or ERR1022274.contigs.RAST.CDS.1688 or ERR1022274.contigs.RAST.CDS.1595 or ERR1022274.contigs.RAST.CDS.1855 or ERR1022274.contigs.RAST.CDS.1690 or ERR1022274.contigs.RAST.CDS.1597 or ERR1022274.contigs.RAST.CDS.1861 or ERR1022274.contigs.RAST.CDS.1012 or ERR1022274.contigs.RAST.CDS.2743 or ERR1022274.contigs.RAST.CDS.1687 or ERR1022274.contigs.RAST.CDS.1013 or ERR1022274.contigs.RAST.CDS.1596 or ERR1022274.contigs.RAST.CDS.1015 or ERR1022274.contigs.RAST.CDS.2740 or ERR1022274.contigs.RAST.CDS.1857 or ERR1022274.contigs.RAST.CDS.1599 or ERR1022274.contigs.RAST.CDS.1862 or ERR1022274.contigs.RAST.CDS.1691 or ERR1022274.contigs.RAST.CDS.954.
- L-alanyl-L-glutamate [extracellular] + ATP [cytoplasm] + H2O [cytoplasm] => ADP [cytoplasm] + L-alanyl-L-glutamate [cytoplasm] + H+ [cytoplasm] + phosphate [cytoplasm]. L-alanyl-L-glutamate transport via ABC system, encoded by ERR1022274.contigs.RAST.CDS.1855 or ERR1022274.contigs.RAST.CDS.1688 or ERR1022274.contigs.RAST.CDS.1595 or ERR1022274.contigs.RAST.CDS.1014 or ERR1022274.contigs.RAST.CDS.2744 or ERR1022274.contigs.RAST.CDS.1690 or ERR1022274.contigs.RAST.CDS.1597 or ERR1022274.contigs.RAST.CDS.1861 or ERR1022274.contigs.RAST.CDS.1012 or ERR1022274.contigs.RAST.CDS.1013 or ERR1022274.contigs.RAST.CDS.1596 or ERR1022274.contigs.RAST.CDS.1687 or ERR1022274.contigs.RAST.CDS.2743 or ERR1022274.contigs.RAST.CDS.1691 or ERR1022274.contigs.RAST.CDS.954 or ERR1022274.contigs.RAST.CDS.1015 or ERR1022274.contigs.RAST.CDS.1862 or ERR1022274.contigs.RAST.CDS.1599 or ERR1022274.contigs.RAST.CDS.2740 or ERR1022274.contigs.RAST.CDS.1857.
- L-alanylglycine [extracellular] + ATP [cytoplasm] + H2O [cytoplasm] => ADP [cytoplasm] + L-alanylglycine [cytoplasm] + H+ [cytoplasm] + phosphate [cytoplasm]. L-alanylglycine transport via ABC system, encoded by ERR1022274.contigs.RAST.CDS.2744 or ERR1022274.contigs.RAST.CDS.1014 or ERR1022274.contigs.RAST.CDS.1688 or ERR1022274.contigs.RAST.CDS.1595 or ERR1022274.contigs.RAST.CDS.1855 or ERR1022274.contigs.RAST.CDS.1012 or ERR1022274.contigs.RAST.CDS.1861 or ERR1022274.contigs.RAST.CDS.1597 or ERR1022274.contigs.RAST.CDS.1690 or ERR1022274.contigs.RAST.CDS.1596 or ERR1022274.contigs.RAST.CDS.1013 or ERR1022274.contigs.RAST.CDS.2743 or ERR1022274.contigs.RAST.CDS.1687 or ERR1022274.contigs.RAST.CDS.954 or ERR1022274.contigs.RAST.CDS.1691 or ERR1022274.contigs.RAST.CDS.1862 or ERR1022274.contigs.RAST.CDS.1599 or ERR1022274.contigs.RAST.CDS.1857 or ERR1022274.contigs.RAST.CDS.2740 or ERR1022274.contigs.RAST.CDS.1015.
- L-alanyl-L-histidine [extracellular] + ATP [cytoplasm] + H2O [cytoplasm] => ADP [cytoplasm] + L-alanyl-L-histidine [cytoplasm] + H+ [cytoplasm] + phosphate [cytoplasm]. L-alanyl-L-histidine transport via ABC system, encoded by ERR1022274.contigs.RAST.CDS.1014 or ERR1022274.contigs.RAST.CDS.2744 or ERR1022274.contigs.RAST.CDS.1855 or ERR1022274.contigs.RAST.CDS.1688 or ERR1022274.contigs.RAST.CDS.1595 or ERR1022274.contigs.RAST.CDS.1690 or ERR1022274.contigs.RAST.CDS.1012 or ERR1022274.contigs.RAST.CDS.1861 or ERR1022274.contigs.RAST.CDS.1597 or ERR1022274.contigs.RAST.CDS.1687 or ERR1022274.contigs.RAST.CDS.2743 or ERR1022274.contigs.RAST.CDS.1596 or ERR1022274.contigs.RAST.CDS.1013 or ERR1022274.contigs.RAST.CDS.1015 or ERR1022274.contigs.RAST.CDS.1599 or ERR1022274.contigs.RAST.CDS.1862 or ERR1022274.contigs.RAST.CDS.1857 or ERR1022274.contigs.RAST.CDS.2740 or ERR1022274.contigs.RAST.CDS.1691 or ERR1022274.contigs.RAST.CDS.954.
- L-alanyl-L-leucine [extracellular] + ATP [cytoplasm] + H2O [cytoplasm] => ADP [cytoplasm] + L-alanyl-L-leucine [cytoplasm] + H+ [cytoplasm] + phosphate [cytoplasm]. L-alanyl-L-leucine transport via ABC system, encoded by ERR1022274.contigs.RAST.CDS.1014 or ERR1022274.contigs.RAST.CDS.2744 or ERR1022274.contigs.RAST.CDS.1855 or ERR1022274.contigs.RAST.CDS.1595 or ERR1022274.contigs.RAST.CDS.1688 or ERR1022274.contigs.RAST.CDS.1597 or ERR1022274.contigs.RAST.CDS.1012 or ERR1022274.contigs.RAST.CDS.1861 or ERR1022274.contigs.RAST.CDS.1690 or ERR1022274.contigs.RAST.CDS.1687 or ERR1022274.contigs.RAST.CDS.2743 or ERR1022274.contigs.RAST.CDS.1596 or ERR1022274.contigs.RAST.CDS.1013 or ERR1022274.contigs.RAST.CDS.2740 or ERR1022274.contigs.RAST.CDS.1857 or ERR1022274.contigs.RAST.CDS.1862 or ERR1022274.contigs.RAST.CDS.1599 or ERR1022274.contigs.RAST.CDS.1015 or ERR1022274.contigs.RAST.CDS.954 or ERR1022274.contigs.RAST.CDS.1691.
- L-alanyl-L-threonine [extracellular] + ATP [cytoplasm] + H2O [cytoplasm] => ADP [cytoplasm] + L-alanyl-L-threonine [cytoplasm] + H+ [cytoplasm] + phosphate [cytoplasm]. L-alanyl-L-threonine transport via ABC system, encoded by ERR1022274.contigs.RAST.CDS.2744 or ERR1022274.contigs.RAST.CDS.1014 or ERR1022274.contigs.RAST.CDS.1595 or ERR1022274.contigs.RAST.CDS.1688 or ERR1022274.contigs.RAST.CDS.1855 or ERR1022274.contigs.RAST.CDS.1690 or ERR1022274.contigs.RAST.CDS.1597 or ERR1022274.contigs.RAST.CDS.1012 or ERR1022274.contigs.RAST.CDS.1861 or ERR1022274.contigs.RAST.CDS.2743 or ERR1022274.contigs.RAST.CDS.1687 or ERR1022274.contigs.RAST.CDS.1596 or ERR1022274.contigs.RAST.CDS.1013 or ERR1022274.contigs.RAST.CDS.1599 or ERR1022274.contigs.RAST.CDS.1862 or ERR1022274.contigs.RAST.CDS.1857 or ERR1022274.contigs.RAST.CDS.2740 or ERR1022274.contigs.RAST.CDS.1015 or ERR1022274.contigs.RAST.CDS.954 or ERR1022274.contigs.RAST.CDS.1691.
- L-alanine [extracellular] + H+ [extracellular] <=> L-alanine [cytoplasm] + H+ [cytoplasm]. L-Alanine Reversible Transport via Proton Symport, no gene assigned.
- Arbutin [extracellular] + Phosphoenolpyruvate [cytoplasm] => Arbutin 6-phosphate [cytoplasm] + Pyruvate [cytoplasm]. arbutin transport via PEP:Pyr PTS, encoded by unknown genes and ERR1022274.contigs.RAST.CDS.1313 and unknown gene.
- L-arabinose [extracellular] + ATP [cytoplasm] + H2O [cytoplasm] => ADP [cytoplasm] + L-arabinose [cytoplasm] + H+ [cytoplasm] + phosphate [cytoplasm]. L-arabinose transport via ABC system (EC 3.6.3.17), encoded by ((ERR1022274.contigs.RAST.CDS.1530 or ERR1022274.contigs.RAST.CDS.988) and ERR1022274.contigs.RAST.CDS.1531 and ERR1022274.contigs.RAST.CDS.1529) or ERR1022274.contigs.RAST.CDS.306 or ERR1022274.contigs.RAST.CDS.1310 or ERR1022274.contigs.RAST.CDS.1311 or (ERR1022274.contigs.RAST.CDS.1081 and (ERR1022274.contigs.RAST.CDS.1082 or ERR1022274.contigs.RAST.CDS.1083) and unknown gene) or ERR1022274.contigs.RAST.CDS.1312.
- ATP [cytoplasm] + Biotin [extracellular] + H2O [cytoplasm] => ADP [cytoplasm] + Biotin [cytoplasm] + H+ [cytoplasm] + phosphate [cytoplasm]. Biotin transport via ABC system, encoded by ERR1022274.contigs.RAST.CDS.950.
- ATP [cytoplasm] + butanesulfonate [extracellular] + H2O [cytoplasm] => ADP [cytoplasm] + butanesulfonate [cytoplasm] + H+ [cytoplasm] + phosphate [cytoplasm]. butanesulfonate transport via ABC system, encoded by ERR1022274.contigs.RAST.CDS.2456 and unknown genes.
- calcium(2+) [extracellular] + H+ [cytoplasm] => calcium(2+) [cytoplasm] + H+ [extracellular]. Calcium transport via proton antiport, irreversible, no gene assigned.
- ATP [cytoplasm] + Cob(I)alamin [extracellular] + H2O [cytoplasm] => ADP [cytoplasm] + Cob(I)alamin [cytoplasm] + H+ [cytoplasm] + phosphate [cytoplasm]. Cob(1)alamin transport via ABC system (EC 3.6.3.33), encoded by ERR1022274.contigs.RAST.CDS.2402 and unknown gene and ERR1022274.contigs.RAST.CDS.2401 and ERR1022274.contigs.RAST.CDS.2403.
- ATP [cytoplasm] + Cob(II)alamin [extracellular] + H2O [cytoplasm] => ADP [cytoplasm] + Cob(II)alamin [cytoplasm] + H+ [cytoplasm] + phosphate [cytoplasm]. Cob(II)alamin transport via ABC system, encoded by ERR1022274.contigs.RAST.CDS.2402 and ERR1022274.contigs.RAST.CDS.2401 and ERR1022274.contigs.RAST.CDS.2403.
- ATP [cytoplasm] + Cadmium [cytoplasm] + H2O [cytoplasm] => ADP [cytoplasm] + Cadmium [extracellular] + H+ [cytoplasm] + phosphate [cytoplasm]. cadmium transport out via ABC system (EC 3.6.3.3, 3.6.3.46), encoded by ERR1022274.contigs.RAST.CDS.2826 or ERR1022274.contigs.RAST.CDS.1139 or ERR1022274.contigs.RAST.CDS.1429 or ERR1022274.contigs.RAST.CDS.2589.
- Cadmium [cytoplasm] + H+ [extracellular] + potassium [extracellular] <=> Cadmium [extracellular] + H+ [cytoplasm] + potassium [cytoplasm]. cadmium transport out via antiport, reversible, encoded by ERR1022274.contigs.RAST.CDS.3127.
- potassium [extracellular] <=> potassium [cytoplasm]. potassium transport via uniport reversible (facilitated diffusion), no gene assigned.
- H+ [extracellular] + potassium [cytoplasm] => H+ [cytoplasm] + potassium [extracellular]. potassium proton antiporter irreversible, encoded by ERR1022274.contigs.RAST.CDS.3027 or ERR1022274.contigs.RAST.CDS.1427 or ERR1022274.contigs.RAST.CDS.3026 or ERR1022274.contigs.RAST.CDS.1428.
- H+ [extracellular] + potassium [extracellular] + Zinc [cytoplasm] <=> H+ [cytoplasm] + potassium [cytoplasm] + Zinc [extracellular]. Zinc transport out via antiport, encoded by ERR1022274.contigs.RAST.CDS.3127.
- ATP [cytoplasm] + L-cysteinylglycine [extracellular] + H2O [cytoplasm] => ADP [cytoplasm] + L-cysteinylglycine [cytoplasm] + H+ [cytoplasm] + phosphate [cytoplasm]. L-cysteinylglycine transport via ABC system, encoded by ERR1022274.contigs.RAST.CDS.2744 or ERR1022274.contigs.RAST.CDS.1014 or ERR1022274.contigs.RAST.CDS.1688 or ERR1022274.contigs.RAST.CDS.1595 or ERR1022274.contigs.RAST.CDS.1855 or ERR1022274.contigs.RAST.CDS.1597 or ERR1022274.contigs.RAST.CDS.1861 or ERR1022274.contigs.RAST.CDS.1012 or ERR1022274.contigs.RAST.CDS.1690 or ERR1022274.contigs.RAST.CDS.1013 or ERR1022274.contigs.RAST.CDS.1596 or ERR1022274.contigs.RAST.CDS.1687 or ERR1022274.contigs.RAST.CDS.2743 or ERR1022274.contigs.RAST.CDS.1015 or ERR1022274.contigs.RAST.CDS.1599 or ERR1022274.contigs.RAST.CDS.1862 or ERR1022274.contigs.RAST.CDS.1857 or ERR1022274.contigs.RAST.CDS.2740 or ERR1022274.contigs.RAST.CDS.1691 or ERR1022274.contigs.RAST.CDS.954.
- CO2 [extracellular] <=> CO2 [cytoplasm]. CO2 Transporter via Diffusion, no gene assigned.
- Co2+ [cytoplasm] <=> Co2+ [extracellular]. cobalt transport in/out via permease (no H+), encoded by ERR1022274.contigs.RAST.CDS.120.
- chromate [cytoplasm] + H+ [extracellular] <=> chromate [extracellular] + H+ [cytoplasm]. chromate transport out via proton antiport, encoded by ERR1022274.contigs.RAST.CDS.1755 or ERR1022274.contigs.RAST.CDS.576 or ERR1022274.contigs.RAST.CDS.1754.
- meso-2,6-Diaminoheptanedioate [extracellular] + ATP [cytoplasm] + H2O [cytoplasm] => meso-2,6-Diaminoheptanedioate [cytoplasm] + ADP [cytoplasm] + H+ [cytoplasm] + phosphate [cytoplasm]. M-diaminopimelic acid ABC transport, no gene assigned.
- ATP [cytoplasm] + Dextrin [extracellular] + H2O [cytoplasm] => ADP [cytoplasm] + Dextrin [cytoplasm] + H+ [cytoplasm] + phosphate [cytoplasm]. Dextrin uptake via ABC transporter, no gene assigned.
- ATP [cytoplasm] + 2-deoxy-D-ribose [extracellular] + H2O [cytoplasm] => ADP [cytoplasm] + 2-deoxy-D-ribose [cytoplasm] + H+ [cytoplasm] + phosphate [cytoplasm]. Deoxyribose transport via ABC system, encoded by (ERR1022274.contigs.RAST.CDS.1061 or ERR1022274.contigs.RAST.CDS.1621 or ERR1022274.contigs.RAST.CDS.728 or ERR1022274.contigs.RAST.CDS.1098 or ERR1022274.contigs.RAST.CDS.937 or ERR1022274.contigs.RAST.CDS.382 or ERR1022274.contigs.RAST.CDS.2259 or ERR1022274.contigs.RAST.CDS.2374 or ERR1022274.contigs.RAST.CDS.457 or ERR1022274.contigs.RAST.CDS.2386 or ERR1022274.contigs.RAST.CDS.1463) and unknown gene and (ERR1022274.contigs.RAST.CDS.1097 or ERR1022274.contigs.RAST.CDS.1100 or ERR1022274.contigs.RAST.CDS.2260) and (ERR1022274.contigs.RAST.CDS.1620 or ERR1022274.contigs.RAST.CDS.1060 or ERR1022274.contigs.RAST.CDS.2448 or ERR1022274.contigs.RAST.CDS.2263 or ERR1022274.contigs.RAST.CDS.1099 or ERR1022274.contigs.RAST.CDS.936 or ERR1022274.contigs.RAST.CDS.2387 or ERR1022274.contigs.RAST.CDS.1072 or ERR1022274.contigs.RAST.CDS.2258 or ERR1022274.contigs.RAST.CDS.727 or ERR1022274.contigs.RAST.CDS.2674 or ERR1022274.contigs.RAST.CDS.458 or ERR1022274.contigs.RAST.CDS.2375 or ERR1022274.contigs.RAST.CDS.1574).
- H+ [extracellular] + D-lactate [extracellular] <=> H+ [cytoplasm] + D-lactate [cytoplasm]. D-Lactate Transport via Proton Symport, no gene assigned.
- ATP [cytoplasm] + ethanesulfonate [extracellular] + H2O [cytoplasm] => ADP [cytoplasm] + ethanesulfonate [cytoplasm] + H+ [cytoplasm] + phosphate [cytoplasm]. ethanesulfonate transport via ABC system, encoded by unknown genes and ERR1022274.contigs.RAST.CDS.2456.
- Ethanol [extracellular] + H+ [extracellular] <=> Ethanol [cytoplasm] + H+ [cytoplasm]. ethanol reversible transport via proton symport, no gene assigned.
- ATP [cytoplasm] + Fe2+ [extracellular] + H2O [cytoplasm] => ADP [cytoplasm] + Fe2+ [cytoplasm] + H+ [cytoplasm] + phosphate [cytoplasm]. iron (II) transport via ABC system, encoded by ERR1022274.contigs.RAST.CDS.575 or ERR1022274.contigs.RAST.CDS.2636.
- ATP [cytoplasm] + Fe3+ [extracellular] + H2O [cytoplasm] => ADP [cytoplasm] + Fe3+ [cytoplasm] + H+ [cytoplasm] + phosphate [cytoplasm]. iron (III) transport via ABC system (EC 3.6.3.30), no gene assigned.
- Folate [extracellular] + H+ [extracellular] <=> Folate [cytoplasm] + H+ [cytoplasm]. Folate Transport via Proton Symport, no gene assigned.
- Formate [extracellular] + H+ [extracellular] <=> Formate [cytoplasm] + H+ [cytoplasm]. formate transport in via proton symport, encoded by ERR1022274.contigs.RAST.CDS.1768.
- D-Fructose [extracellular] + Phosphoenolpyruvate [cytoplasm] => D-Fructose 1-phosphate [cytoplasm] + Pyruvate [cytoplasm]. D-fructose transport via PEP:Pyr PTS, encoded by unknown genes and ERR1022274.contigs.RAST.CDS.1313 and unknown genes.
- Fumarate [extracellular] + H+ [extracellular] <=> Fumarate [cytoplasm] + H+ [cytoplasm]. fumarate reversible transport via symport, encoded by ERR1022274.contigs.RAST.CDS.2248 or ERR1022274.contigs.RAST.CDS.1416 or ERR1022274.contigs.RAST.CDS.923.
- galactitol [extracellular] + Phosphoenolpyruvate [cytoplasm] => Galactitol 1-phosphate [cytoplasm] + Pyruvate [cytoplasm]. Galactitol transport via PEP:Pyr PTS, encoded by unknown gene and ERR1022274.contigs.RAST.CDS.1313 and unknown genes.
- ATP [cytoplasm] + D-Galactose [extracellular] + H2O [cytoplasm] => ADP [cytoplasm] + D-Galactose [cytoplasm] + H+ [cytoplasm] + phosphate [cytoplasm]. D-galactose transport via ABC system (EC 3.6.3.17), no gene assigned.
- D-Glucosamine [extracellular] + Phosphoenolpyruvate [cytoplasm] => D-Glucosamine 6-phosphate [cytoplasm] + Pyruvate [cytoplasm]. D-glucosamine transport via PEP:Pyr PTS, encoded by unknown gene and ERR1022274.contigs.RAST.CDS.1313.
- ATP [cytoplasm] + D-glucose [extracellular] + H2O [cytoplasm] => ADP [cytoplasm] + D-glucose [cytoplasm] + H+ [cytoplasm] + phosphate [cytoplasm]. D-glucose transport via ABC system (EC 3.6.3.17), encoded by (ERR1022274.contigs.RAST.CDS.1529 and (ERR1022274.contigs.RAST.CDS.988 or ERR1022274.contigs.RAST.CDS.1530) and ERR1022274.contigs.RAST.CDS.1531) or ERR1022274.contigs.RAST.CDS.306.
- D-glucose [extracellular] + Phosphoenolpyruvate [cytoplasm] => D-Glucose 6-phosphate [cytoplasm] + Pyruvate [cytoplasm]. D-glucose transport via PEP:Pyr PTS, encoded by unknown genes and ERR1022274.contigs.RAST.CDS.1313.
- ATP [cytoplasm] + L-glutamine [extracellular] + H2O [cytoplasm] => ADP [cytoplasm] + L-glutamine [cytoplasm] + H+ [cytoplasm] + phosphate [cytoplasm]. L-glutamine transport via ABC system (EC 3.6.3.21), encoded by unknown gene and ERR1022274.contigs.RAST.CDS.1818 and unknown gene.
- ATP [cytoplasm] + Glycyl-L-asparagine [extracellular] + H2O [cytoplasm] => ADP [cytoplasm] + Glycyl-L-asparagine [cytoplasm] + H+ [cytoplasm] + phosphate [cytoplasm]. Glycyl-L-asparagine transport via ABC system, encoded by ERR1022274.contigs.RAST.CDS.1014 or ERR1022274.contigs.RAST.CDS.2744 or ERR1022274.contigs.RAST.CDS.1855 or ERR1022274.contigs.RAST.CDS.1688 or ERR1022274.contigs.RAST.CDS.1595 or ERR1022274.contigs.RAST.CDS.1690 or ERR1022274.contigs.RAST.CDS.1597 or ERR1022274.contigs.RAST.CDS.1012 or ERR1022274.contigs.RAST.CDS.1861 or ERR1022274.contigs.RAST.CDS.1013 or ERR1022274.contigs.RAST.CDS.1596 or ERR1022274.contigs.RAST.CDS.2743 or ERR1022274.contigs.RAST.CDS.1687 or ERR1022274.contigs.RAST.CDS.1691 or ERR1022274.contigs.RAST.CDS.954 or ERR1022274.contigs.RAST.CDS.1015 or ERR1022274.contigs.RAST.CDS.2740 or ERR1022274.contigs.RAST.CDS.1857 or ERR1022274.contigs.RAST.CDS.1862 or ERR1022274.contigs.RAST.CDS.1599.
- ATP [cytoplasm] + Glycyl-L-aspartate [extracellular] + H2O [cytoplasm] => ADP [cytoplasm] + Glycyl-L-aspartate [cytoplasm] + H+ [cytoplasm] + phosphate [cytoplasm]. Glycyl-L-aspartate transport via ABC system, encoded by ERR1022274.contigs.RAST.CDS.1855 or ERR1022274.contigs.RAST.CDS.1688 or ERR1022274.contigs.RAST.CDS.1595 or ERR1022274.contigs.RAST.CDS.1014 or ERR1022274.contigs.RAST.CDS.2744 or ERR1022274.contigs.RAST.CDS.1690 or ERR1022274.contigs.RAST.CDS.1012 or ERR1022274.contigs.RAST.CDS.1861 or ERR1022274.contigs.RAST.CDS.1597 or ERR1022274.contigs.RAST.CDS.1596 or ERR1022274.contigs.RAST.CDS.1013 or ERR1022274.contigs.RAST.CDS.2743 or ERR1022274.contigs.RAST.CDS.1687 or ERR1022274.contigs.RAST.CDS.1857 or ERR1022274.contigs.RAST.CDS.2740 or ERR1022274.contigs.RAST.CDS.1862 or ERR1022274.contigs.RAST.CDS.1599 or ERR1022274.contigs.RAST.CDS.1015 or ERR1022274.contigs.RAST.CDS.954 or ERR1022274.contigs.RAST.CDS.1691.
- ATP [cytoplasm] + Glycerol 3-phosphate [extracellular] + H2O [cytoplasm] => ADP [cytoplasm] + Glycerol 3-phosphate [cytoplasm] + H+ [cytoplasm] + phosphate [cytoplasm]. sn-Glycerol 3-phosphate transport via ABC system (EC 3.6.3.20), encoded by ERR1022274.contigs.RAST.CDS.987 or ERR1022274.contigs.RAST.CDS.2134 or ERR1022274.contigs.RAST.CDS.1419.
- ATP [cytoplasm] + Gly-Cys [extracellular] + H2O [cytoplasm] => ADP [cytoplasm] + Gly-Cys [cytoplasm] + H+ [cytoplasm] + phosphate [cytoplasm]. Gly-Cys ABC transporter, encoded by ERR1022274.contigs.RAST.CDS.2744 or ERR1022274.contigs.RAST.CDS.1014 or ERR1022274.contigs.RAST.CDS.1688 or ERR1022274.contigs.RAST.CDS.1595 or ERR1022274.contigs.RAST.CDS.1855 or ERR1022274.contigs.RAST.CDS.1690 or ERR1022274.contigs.RAST.CDS.1597 or ERR1022274.contigs.RAST.CDS.1012 or ERR1022274.contigs.RAST.CDS.1861 or ERR1022274.contigs.RAST.CDS.2743 or ERR1022274.contigs.RAST.CDS.1687 or ERR1022274.contigs.RAST.CDS.1596 or ERR1022274.contigs.RAST.CDS.1013 or ERR1022274.contigs.RAST.CDS.1015 or ERR1022274.contigs.RAST.CDS.1599 or ERR1022274.contigs.RAST.CDS.1862 or ERR1022274.contigs.RAST.CDS.2740 or ERR1022274.contigs.RAST.CDS.1857 or ERR1022274.contigs.RAST.CDS.1691 or ERR1022274.contigs.RAST.CDS.954.
- ATP [cytoplasm] + Glycyl-L-glutamine [extracellular] + H2O [cytoplasm] => ADP [cytoplasm] + Glycyl-L-glutamine [cytoplasm] + H+ [cytoplasm] + phosphate [cytoplasm]. Glycyl-L-glutamine transport via ABC system, encoded by ERR1022274.contigs.RAST.CDS.1014 or ERR1022274.contigs.RAST.CDS.2744 or ERR1022274.contigs.RAST.CDS.1855 or ERR1022274.contigs.RAST.CDS.1595 or ERR1022274.contigs.RAST.CDS.1688 or ERR1022274.contigs.RAST.CDS.1690 or ERR1022274.contigs.RAST.CDS.1597 or ERR1022274.contigs.RAST.CDS.1861 or ERR1022274.contigs.RAST.CDS.1012 or ERR1022274.contigs.RAST.CDS.1687 or ERR1022274.contigs.RAST.CDS.2743 or ERR1022274.contigs.RAST.CDS.1596 or ERR1022274.contigs.RAST.CDS.1013 or ERR1022274.contigs.RAST.CDS.954 or ERR1022274.contigs.RAST.CDS.1691 or ERR1022274.contigs.RAST.CDS.2740 or ERR1022274.contigs.RAST.CDS.1857 or ERR1022274.contigs.RAST.CDS.1862 or ERR1022274.contigs.RAST.CDS.1599 or ERR1022274.contigs.RAST.CDS.1015.
- ATP [cytoplasm] + Glycyl-L-glutamate [extracellular] + H2O [cytoplasm] => ADP [cytoplasm] + Glycyl-L-glutamate [cytoplasm] + H+ [cytoplasm] + phosphate [cytoplasm]. Glycyl-L-glutamate transport via ABC system, encoded by ERR1022274.contigs.RAST.CDS.1855 or ERR1022274.contigs.RAST.CDS.1688 or ERR1022274.contigs.RAST.CDS.1595 or ERR1022274.contigs.RAST.CDS.1014 or ERR1022274.contigs.RAST.CDS.2744 or ERR1022274.contigs.RAST.CDS.1012 or ERR1022274.contigs.RAST.CDS.1861 or ERR1022274.contigs.RAST.CDS.1597 or ERR1022274.contigs.RAST.CDS.1690 or ERR1022274.contigs.RAST.CDS.1687 or ERR1022274.contigs.RAST.CDS.2743 or ERR1022274.contigs.RAST.CDS.1013 or ERR1022274.contigs.RAST.CDS.1596 or ERR1022274.contigs.RAST.CDS.1691 or ERR1022274.contigs.RAST.CDS.954 or ERR1022274.contigs.RAST.CDS.1015 or ERR1022274.contigs.RAST.CDS.1857 or ERR1022274.contigs.RAST.CDS.2740 or ERR1022274.contigs.RAST.CDS.1862 or ERR1022274.contigs.RAST.CDS.1599.
- Glycylleucine [extracellular] + H+ [extracellular] => Glycylleucine [cytoplasm] + H+ [cytoplasm]. Transport of Glycylleucine by the Apical Pept1 Amino Acid Transporters, encoded by ERR1022274.contigs.RAST.CDS.1855 or ERR1022274.contigs.RAST.CDS.1595 or ERR1022274.contigs.RAST.CDS.1688 or ERR1022274.contigs.RAST.CDS.1014 or ERR1022274.contigs.RAST.CDS.2744 or ERR1022274.contigs.RAST.CDS.1012 or ERR1022274.contigs.RAST.CDS.1861 or ERR1022274.contigs.RAST.CDS.1597 or ERR1022274.contigs.RAST.CDS.1690 or ERR1022274.contigs.RAST.CDS.2743 or ERR1022274.contigs.RAST.CDS.1687 or ERR1022274.contigs.RAST.CDS.1596 or ERR1022274.contigs.RAST.CDS.1013 or ERR1022274.contigs.RAST.CDS.1857 or ERR1022274.contigs.RAST.CDS.2740 or ERR1022274.contigs.RAST.CDS.1862 or ERR1022274.contigs.RAST.CDS.1599 or ERR1022274.contigs.RAST.CDS.1015 or ERR1022274.contigs.RAST.CDS.954 or ERR1022274.contigs.RAST.CDS.1691.

Subsystem: Transport, extracellular